Organism: Ceratophyllum demersum
Source: MapMan bin assignment (PLAZA 5.0)

Genes assigned to this bin (3):
- CDE04G1158
- CDE05G1906
- CDE06G1780

MapMan bin: Protein homeostasis > ubiquitin-proteasome system > ubiquitin-fold protein conjugation > Cullin-based ubiquitylation complexes > SKP1-CUL1-FBX (SCF) E3 ubiquitin ligase complexes > UBQ-E2-recruiting component RBX1
Identifier: 19.2.2.8.1.3
Parent bin: Protein homeostasis > ubiquitin-proteasome system > ubiquitin-fold protein conjugation > Cullin-based ubiquitylation complexes > SKP1-CUL1-FBX (SCF) E3 ubiquitin ligase complexes
